Protoporphyrin-IX biosynthesis in Desulfuromonas acetoxidans DSM 684

Class: Porphyrin-containing compound metabolism. Proteins placed by automatic annotation (unreviewed entries).

Sub-pathway: 5-aminolevulinate from L-glutamyl-tRNA(Glu)
Step 1 of 2: glutamyl-tRNA reductase (EC 1.2.1.70). Genes: hemA (Dace_0185, Q1JVU1)
  (S)-4-amino-5-oxopentanoate + tRNA(Glu) + NADP(+) = L-glutamyl-tRNA(Glu) + NADPH + H(+) [RHEA:12344]
Step 2 of 2: glutamate-1-semialdehyde 2,1-aminomutase (EC 5.4.3.8). Genes: hemL (Dace_3030, Q1K4D9)
  (S)-4-amino-5-oxopentanoate = 5-aminolevulinate [RHEA:14265]

Sub-pathway: coproporphyrinogen-III from 5-aminolevulinate
Step 1 of 4: porphobilinogen synthase (EC 4.2.1.24). Genes: Dace_0187 (Q1JVT9)
  2 5-aminolevulinate = porphobilinogen + 2 H2O + H(+) [RHEA:24064]
Step 2 of 4: hydroxymethylbilane synthase (EC 2.5.1.61). Genes: hemC (Dace_0003, Q1JV99)
  4 porphobilinogen + H2O = hydroxymethylbilane + 4 NH4(+) [RHEA:13185]
Step 4 of 4: uroporphyrinogen decarboxylase (EC 4.1.1.37). Genes: hemE (Dace_3004, Q1K4G5)
  uroporphyrinogen III + 4 H(+) = coproporphyrinogen III + 4 CO2 [RHEA:19865]
